Various types of N-glycan biosynthesis - Malania oleifera
KEGG pathway mof00513
Organism: Malania oleifera (Eukaryotes > Plants > Eudicots > Ximeniaceae)
The steps and any description are KEGG's general ones. This genome's genes are matched to them by orthology.
Class: Metabolism > Glycan biosynthesis and metabolism

[Reactions]
- (Glc)3 (GlcNAc)2 (Man)9 (PP-Dol)1 + Protein asparagine => Dolichyl diphosphate + (Glc)3 (GlcNAc)2 (Man)9 (Asn)1. Protein asparagine + G00008 <=> Dolichyl diphosphate + G00009 (R05976, EC 2.4.99.18). Catalysed by dolichyl-diphosphooligosaccharide---protein glycosyltransferase: 131157714, 131158239; dolichyl-diphosphooligosaccharide---protein glycosyltransferase subunit 1 (ribophorin I): 131162234, 131165663; dolichyl-diphosphooligosaccharide---protein glycosyltransferase subunit 2 (ribophorin II): 131154848; dolichyl-diphosphooligosaccharide---protein glycosyltransferase subunit DAD1/OST2: 131154602; dolichyl-diphosphooligosaccharide---protein glycosyltransferase subunit DDOST/WBP1: 131155233; dolichyl-diphosphooligosaccharide---protein glycosyltransferase subunit MAGT1/TUSC3: 131153203; oligosaccharyltransferase complex subunit OSTC: 131166052; transmembrane protein 258: 131158214; dolichyl-diphosphooligosaccharide--protein glycosyltransferase subunit KCP2: 131161583.
- (GlcNAc)2 (Man)9 (Asn)1 => (GlcNAc)2 (Man)8 (Asn)1. H2O + G00011 <=> D-Mannose + G10694 (R06722, EC 3.2.1.209). Catalysed by endoplasmic reticulum Man9GlcNAc2 1,2-alpha-mannosidase: 131144859.
- (GlcNAc)2 (Man)8 (Asn)1 => (GlcNAc)2 (Man)5 (Asn)1. G10694 + 3 H2O <=> G00012 + 3 D-Mannose (R12479, EC 3.2.1.113). Catalysed by mannosyl-oligosaccharide alpha-1,2-mannosidase: 131157556.
- (GlcNAc)2 (Man)5 (Asn)1 => (GlcNAc)3 (Man)5 (Asn)1. UDP-N-acetyl-D-glucosamine + G00012 <=> UDP + G00013 (R05983, EC 2.4.1.101). Catalysed by alpha-1,3-mannosyl-glycoprotein beta-1,2-N-acetylglucosaminyltransferase: 131154969.
- (GlcNAc)3 (Man)5 (Asn)1 => (GlcNAc)3 (Man)3 (Asn)1. G00013 + 2 H2O <=> G00014 + 2 alpha-D-Mannose (R05984, EC 3.2.1.114). Catalysed by alpha-mannosidase II: 131160561.
- (GlcNAc)3 (Man)3 (Asn)1 => (GlcNAc)4 (Man)3 (Asn)1. UDP-N-acetyl-D-glucosamine + G00014 <=> UDP + G00015 (R05985, EC 2.4.1.143). Catalysed by alpha-1,6-mannosyl-glycoprotein beta-1,2-N-acetylglucosaminyltransferase: 131149168.
- (GlcNAc)4 (Man)3 (Asn)1 => (GlcNAc)4 (Man)3 (Xyl)1 (Asn)1. UDP-D-xylose + G00015 <=> UDP + G00179 (R06016, EC 2.4.2.38). Catalysed by glycoprotein 2-beta-D-xylosyltransferase: 131165612.
- (GlcNAc)4 (Man)3 (Xyl)1 (Asn)1 => (GlcNAc)4 (LFuc)1 (Man)3 (Xyl)1 (Asn)1. GDP-L-fucose + G00179 <=> GDP + G13056 (R09318, EC 2.4.1.214). Catalysed by glycoprotein 3-alpha-L-fucosyltransferase: 131156532.
- (GlcNAc)3 (LFuc)1 (Man)3 (Asn)1 => (GlcNAc)3 (LFuc)2 (Man)3. GDP-L-fucose + G10770 <=> GDP + G05477 (R11318, EC 2.4.1.214). Catalysed by glycoprotein 3-alpha-L-fucosyltransferase: 131156532.
- UDP-N-acetyl-D-glucosamine + N-Acetyl-D-glucosaminyldiphosphodolichol <=> UDP + N,N'-Chitobiosyldiphosphodolichol (R05970, EC 2.4.1.141). Catalysed by beta-1,4-N-acetylglucosaminyltransferase: 131150496; beta-1,4-N-acetylglucosaminyltransferase: 131153160.
- GDP-D-mannose + N,N'-Chitobiosyldiphosphodolichol <=> GDP + G00003 (R05972, EC 2.4.1.142). Catalysed by beta-1,4-mannosyltransferase: 131166100.
- GDP-D-mannose + G00003 <=> GDP + G00004 (R05973, EC 2.4.1.132). Catalysed by alpha-1,3/alpha-1,6-mannosyltransferase: 131151262, 131157230.
- G00005 + GDP-D-mannose <=> G10526 + GDP (R06127, EC 2.4.1.131). Catalysed by alpha-1,2-mannosyltransferase: 131165678.
- G10526 + GDP-D-mannose <=> G00006 + GDP (R06128, EC 2.4.1.131). Catalysed by alpha-1,2-mannosyltransferase: 131165678.
- GDP-D-mannose + G00004 <=> GDP + G00005 (R06238, EC 2.4.1.257). Catalysed by alpha-1,3/alpha-1,6-mannosyltransferase: 131151262, 131157230.
- Dolichyl phosphate D-mannose + G00006 <=> Dolichyl phosphate + G10595 (R06258, EC 2.4.1.258). Catalysed by alpha-1,3-mannosyltransferase: 131156152.
- Dolichyl phosphate D-mannose + G10596 <=> Dolichyl phosphate + G10597 (R06260, EC 2.4.1.260). Catalysed by alpha-1,6-mannosyltransferase: 131165720.
- Dolichyl phosphate D-mannose + G10597 <=> Dolichyl phosphate + G00007 (R06261, EC 2.4.1.261). Catalysed by alpha-1,2-mannosyltransferase: 131146543.

[Interactions and regulation (reference wiring, genes placed by orthology)]
- 131144859 [MAN1B] is linked to 131157556 [MAN1A_C] (relation type not given).
- 131157556 [MAN1A_C] is linked to 131154969 [MGAT1] (relation type not given).
- 131154969 [MGAT1] is linked to 131160561 [MAN2] (relation type not given).
- 131160561 [MAN2] is linked to 131149168 [MGAT2] (relation type not given).
- 131149168 [MGAT2] is linked to 131165612 [XYLT] (relation type not given).
- 131165612 [XYLT] is linked to 131156532 [glycoprotein 3-alpha-L-fucosyltransferase] (relation type not given).
- 131156532 [glycoprotein 3-alpha-L-fucosyltransferase] is linked to 131144637 [GALT1]/131165637 [GALT1] and 131152066 [HEXA_B]/131153094 [HEXA_B]/131165581 [HEXA_B] (relation type not given).
- 131144637 [GALT1]/131165637 [GALT1] is linked to 131161697 [FUT13] (relation type not given).
- 131161697 [FUT13] is linked to 131152066 [HEXA_B]/131153094 [HEXA_B]/131165581 [HEXA_B] (relation type not given).

[Other genes on the map]
- 131144637: beta-1,3-galactosyltransferase GALT1-like isoform X1 [K14413; EC 2.4.1.-]
- 131165637: beta-1,3-galactosyltransferase GALT1-like isoform X1 [K14413; EC 2.4.1.-]
- 131161697: alpha-(1,4)-fucosyltransferase isoform X1 [K14412; EC 2.4.1.65]
- 131152066: beta-hexosaminidase 2 [K12373; EC 3.2.1.52]
- 131153094: beta-hexosaminidase 3 [K12373; EC 3.2.1.52]
- 131165581: beta-hexosaminidase 1 [K12373; EC 3.2.1.52]

[Modules complete in this genome]
- N-glycosylation by oligosaccharyltransferase (M00072)
